Sulfur metabolism - Leminorella grimontii
KEGG pathway lgb00920
Organism: Leminorella grimontii (Prokaryotes > Bacteria > Enterobacteria > Leminorella)
Genes are placed on KEGG's reference pathway by orthology. The organism may not use every step.
Only part of this genome's gene assignments is listed here.
Class: Metabolism > Energy metabolism

Sulfur is an essential element for life and the metabolism of organic sulfur compounds plays an important role in the global sulfur cycle. Sulfur occurs in various oxidation states ranging from +6 in sulfate to -2 in sulfide (H2S). Sulfate reduction can occur in both an energy consuming assimilatory pathway and an energy producing dissimilatory pathway. The assimilatory pathway, which is found in a wide range of organisms, produces reduced sulfur compounds for the biosynthesis of S-containing amino acids and does not lead to direct excretion of sulfide. In the dissimilatory pathway, which is restricted to obligatory anaerobic bacterial and archaeal lineages, sulfate (or sulfur) is the terminal electron acceptor of the respiratory chain producing large quantities of inorganic sulfide. Both pathways start from the activation of sulfate by reaction with ATP to form adenylyl sulfate (APS). In the assimilatory pathway APS is converted to 3'-phosphoadenylyl sulfate (PAPS) and then reduced to sulfite, and sulfite is further reduced to sulfide by the assimilatory sulfite reductase. In the dissimilatory pathway APS is directly reduced to sulfite, and sulfite is further reduced to sulfide by the dissimilatory sulfite reductase. The capacity for oxidation of sulfur is quite widespread among bacteria and archaea, comprising phototrophs and chemolithoautotrophs. The SOX (sulfur-oxidation) system is a well-known sulfur oxidation pathway and is found in both photosynthetic and non-photosynthetic sulfur-oxidizing bacteria. Green sulfur bacteria and purple sulfur bacteria carry out anoxygenic photosynthesis with reduced sulfur compounds such as sulfide and elemental sulfur, as well as thiosulfate (in some species with the SOX system), as the electron donor for photoautotrophic growth. In some chemolithoautotrophic sulfur oxidizers (such as Thiobacillus denitrificans), it has been suggested that dissimilatory sulfur reduction enzymes operate in the reverse direction, forming a sulfur oxidation pathway from sulfite to APS and then to sulfate.

## Assimilatory sulfate reduction, sulfate => H2S (module M00176, complete in this genome)
(1) Sulfate <=> Adenylyl sulfate. ATP + Sulfate <=> Diphosphate + Adenylyl sulfate (R00529, EC 2.7.7.4). Catalysed by sulfate adenylyltransferase subunit 1: cysN (V8L73_06645); sulfate adenylyltransferase subunit 2: cysD (V8L73_06640).
(2) Adenylyl sulfate => 3'-Phosphoadenylyl sulfate. ATP + Adenylyl sulfate <=> ADP + 3'-Phosphoadenylyl sulfate (R00509, EC 2.7.1.25). Catalysed by adenylylsulfate kinase: cysC (V8L73_06650).
(3) 3'-Phosphoadenylyl sulfate => Sulfite. Thioredoxin + 3'-Phosphoadenylyl sulfate <=> Thioredoxin disulfide + Sulfite + Adenosine 3',5'-bisphosphate (R02021, EC 1.8.4.8). Catalysed by phosphoadenosine phosphosulfate reductase: V8L73_06590.
(4) Sulfite <=> Hydrogen sulfide. Hydrogen sulfide + 3 NADP+ + 3 H2O <=> Sulfite + 3 NADPH + 3 H+ (R00858, EC 1.8.1.2). Catalysed by sulfite reductase (NADPH) flavoprotein alpha-component: cysJ (V8L73_06580); sulfite reductase (NADPH) hemoprotein beta-component: cysI (V8L73_06585).

## Further reactions
L-Serine => O-Acetyl-L-serine. L-Serine + Acetyl-CoA <=> O-Acetyl-L-serine + CoA (R00586, EC 2.3.1.30). Catalysed by serine O-acetyltransferase: cysE (V8L73_01290).
3'-Phosphoadenylyl sulfate => Adenylyl sulfate. 3'-Phosphoadenylyl sulfate + H2O <=> Adenylyl sulfate + Orthophosphate (R00508, EC 3.1.3.7). Catalysed by 3'(2'), 5'-bisphosphate nucleotidase: cysQ (V8L73_16485).
O-Succinyl-L-homoserine + Hydrogen sulfide => Succinate + L-Homocysteine. O-Succinyl-L-homoserine + Hydrogen sulfide <=> L-Homocysteine + Succinate (R01288, EC 2.5.1.48). Catalysed by cystathionine gamma-synthase: metB (V8L73_01070).
Dimethyl sulfoxide => Dimethyl sulfide. Dimethyl sulfide + Menaquinone + H2O <=> Dimethyl sulfoxide + Menaquinol (R09501, EC 1.8.5.3). Catalysed by anaerobic dimethyl sulfoxide reductase subunit C: V8L73_07625, V8L73_14810.
Thiosulfate => Sulfite. Thiosulfate + Cyanide ion <=> Sulfite + Thiocyanate (R01931, EC 2.8.1.1). Catalysed by thiosulfate sulfurtransferase: glpE (V8L73_01700); thiosulfate sulfurtransferase: pspE (V8L73_04790).
Thiosulfate <=> Hydrogen sulfide + Sulfite. Thiosulfate + Menaquinol <=> Sulfite + Hydrogen sulfide + Menaquinone (R10149, EC 1.8.5.5). Catalysed by thiosulfate reductase / polysulfide reductase chain A: phsA (V8L73_11840); thiosulfate reductase cytochrome b subunit: phsC (V8L73_11830), phsC (V8L73_13650).
Tetrathionate => Thiosulfate. Tetrathionate + 2 e- <=> 2 Thiosulfate (R10150). Catalysed by tetrathionate reductase subunit C: nrfD (V8L73_10820).
L-Homoserine => O-Succinyl-L-homoserine. Succinyl-CoA + L-Homoserine <=> CoA + O-Succinyl-L-homoserine (R01777, EC 2.3.1.46). Catalysed by homoserine O-succinyltransferase/O-acetyltransferase: metA (V8L73_02460).

## Other genes on the map
cysT (V8L73_05245): sulfate/thiosulfate transport system permease protein [K02046]
cysP (V8L73_05240): sulfate/thiosulfate transport system substrate-binding protein [K02048]

## Modules complete in this genome
Cysteine biosynthesis, serine => cysteine (M00021)
Assimilatory sulfate reduction, sulfate => H2S (M00176)
